GMP biosynthesis via salvage pathway in Palleronia marisminoris

Class: Purine metabolism. Proteins placed by automatic annotation (unreviewed entries).

Sub-pathway: GMP from guanine
Step 1 of 1: hypoxanthine phosphoribosyltransferase (EC 2.4.2.8); xanthine phosphoribosyltransferase (EC 2.4.2.22). Genes: gpt (PAM7066_03017, A0A1Y5THZ2)
  GMP + diphosphate = guanine + 5-phospho-alpha-D-ribose 1-diphosphate [RHEA:25424]
  IMP + diphosphate = hypoxanthine + 5-phospho-alpha-D-ribose 1-diphosphate [RHEA:17973]
  XMP + diphosphate = xanthine + 5-phospho-alpha-D-ribose 1-diphosphate [RHEA:10800]
